Regulon: Peaxi162Scf00083g00915 targets
Species: Petunia axillaris
Database: PlantRegMap
Method: promoter scan with the factor's binding motif, no further support

Genes with the motif in their promoter (467):
Peaxi162Scf00000g00523, Peaxi162Scf00000g02011, Peaxi162Scf00000g58015, Peaxi162Scf00001g00263, Peaxi162Scf00001t00431, Peaxi162Scf00002g02411, Peaxi162Scf00002t00401, Peaxi162Scf00003g04129, Peaxi162Scf00003g04623, Peaxi162Scf00003g05238, Peaxi162Scf00003g05241, Peaxi162Scf00003g05368, Peaxi162Scf00004g00010, Peaxi162Scf00007g01118, Peaxi162Scf00007g01411, Peaxi162Scf00008t00451, Peaxi162Scf00009g01815, Peaxi162Scf00010g00107, Peaxi162Scf00010g01113, Peaxi162Scf00010g01615, Peaxi162Scf00010g02811, Peaxi162Scf00010t00321, Peaxi162Scf00011g00530, Peaxi162Scf00012g01927, Peaxi162Scf00013g01239,
Peaxi162Scf00014g01819, Peaxi162Scf00015g00243, Peaxi162Scf00015g02613, Peaxi162Scf00016g00013, Peaxi162Scf00016g01146, Peaxi162Scf00016g01229, Peaxi162Scf00016g01934, Peaxi162Scf00016g02523, Peaxi162Scf00016g02621, Peaxi162Scf00016g02736, Peaxi162Scf00017g00156, Peaxi162Scf00020g01228, Peaxi162Scf00021t00121, Peaxi162Scf00023g00142, Peaxi162Scf00023g00925, Peaxi162Scf00024t00211, Peaxi162Scf00025g00283, Peaxi162Scf00025g02620, Peaxi162Scf00025g02910, Peaxi162Scf00025g03226, Peaxi162Scf00027g00177, Peaxi162Scf00027g02614, Peaxi162Scf00028g00194, Peaxi162Scf00029g01714, Peaxi162Scf00033g00086,
Peaxi162Scf00034g02720, Peaxi162Scf00035t00221, Peaxi162Scf00035t00311, Peaxi162Scf00038g01135, Peaxi162Scf00038g01645, Peaxi162Scf00038g02224, Peaxi162Scf00038g02341, Peaxi162Scf00039g00814, Peaxi162Scf00040g00021, Peaxi162Scf00041g00165, Peaxi162Scf00041g10112, Peaxi162Scf00042g00041, Peaxi162Scf00045g00321, Peaxi162Scf00045g00413, Peaxi162Scf00045g00422, Peaxi162Scf00045g01527, Peaxi162Scf00045g10139, Peaxi162Scf00047g00186, Peaxi162Scf00047g01613, Peaxi162Scf00047g02318, Peaxi162Scf00051g00105, Peaxi162Scf00053g00315, Peaxi162Scf00054g00071, Peaxi162Scf00054g00182, Peaxi162Scf00055t00132,
Peaxi162Scf00056g00127, Peaxi162Scf00056t00041, Peaxi162Scf00057g00020, Peaxi162Scf00059g01920, Peaxi162Scf00060g00124, Peaxi162Scf00062g00113, Peaxi162Scf00062g01023, Peaxi162Scf00063g00023, Peaxi162Scf00064g01717, Peaxi162Scf00065g00117, Peaxi162Scf00065g00322, Peaxi162Scf00065g00326, Peaxi162Scf00066g00042, Peaxi162Scf00066g01519, Peaxi162Scf00067g00254, Peaxi162Scf00067g01413, Peaxi162Scf00068t00171, Peaxi162Scf00069g01842, Peaxi162Scf00069g01932, Peaxi162Scf00071g00002, Peaxi162Scf00071g00714, Peaxi162Scf00072g00064, Peaxi162Scf00072g00233, Peaxi162Scf00073g00134, Peaxi162Scf00074g00073,
Peaxi162Scf00074g01133, Peaxi162Scf00074t00151, Peaxi162Scf00075g00085, Peaxi162Scf00076g00071, Peaxi162Scf00076g00811, Peaxi162Scf00077g00117, Peaxi162Scf00078g00146, Peaxi162Scf00078g00181, Peaxi162Scf00078g00244, Peaxi162Scf00079g00089, Peaxi162Scf00081t00201, Peaxi162Scf00082g00025, Peaxi162Scf00082g00122, Peaxi162Scf00084g00119, Peaxi162Scf00085t00011, Peaxi162Scf00086g00916, Peaxi162Scf00086g02522, Peaxi162Scf00091g00074, Peaxi162Scf00092g00216, Peaxi162Scf00094g01917, Peaxi162Scf00095g00087, Peaxi162Scf00095g00121, Peaxi162Scf00096g00069, Peaxi162Scf00097g01218, Peaxi162Scf00102g01135,
Peaxi162Scf00103g00022, Peaxi162Scf00103g00031, Peaxi162Scf00103g01922, Peaxi162Scf00104g00810, Peaxi162Scf00105g01316, Peaxi162Scf00105t00063, Peaxi162Scf00106g00072, Peaxi162Scf00106g00620, Peaxi162Scf00109g00015, Peaxi162Scf00109g00019, Peaxi162Scf00109g00031, Peaxi162Scf00109g00517, Peaxi162Scf00111g00220, Peaxi162Scf00112t00032, Peaxi162Scf00112t00061, Peaxi162Scf00115g00059, Peaxi162Scf00116g00214, Peaxi162Scf00116g00813, Peaxi162Scf00117g00118, Peaxi162Scf00117g01015, Peaxi162Scf00118g00111, Peaxi162Scf00118g01923, Peaxi162Scf00120g00014, Peaxi162Scf00120g01529, Peaxi162Scf00121g02449,
Peaxi162Scf00122g00087, Peaxi162Scf00126g01513, Peaxi162Scf00127g00057, Peaxi162Scf00128g00020, Peaxi162Scf00128g00625, Peaxi162Scf00128g00724, Peaxi162Scf00128g01541, Peaxi162Scf00129g00168, Peaxi162Scf00129g00640, Peaxi162Scf00129g01341, Peaxi162Scf00129g01633, Peaxi162Scf00130g00416, Peaxi162Scf00130g00716, Peaxi162Scf00130g00727, Peaxi162Scf00130g01138, Peaxi162Scf00132g00037, Peaxi162Scf00133g00055, Peaxi162Scf00137g00157, Peaxi162Scf00139g00825, Peaxi162Scf00147g01910, Peaxi162Scf00152g01526, Peaxi162Scf00155g00005, Peaxi162Scf00159g01020, Peaxi162Scf00159g01021, Peaxi162Scf00166g00047,
Peaxi162Scf00166g01045, Peaxi162Scf00168g00719, Peaxi162Scf00171g00022, Peaxi162Scf00171g00132, Peaxi162Scf00171g00341, Peaxi162Scf00173g01210, Peaxi162Scf00174g00119, Peaxi162Scf00179g00127, Peaxi162Scf00180g00130, Peaxi162Scf00180g00711, Peaxi162Scf00183g01416, Peaxi162Scf00185g00822, Peaxi162Scf00186g01211, Peaxi162Scf00188g01031, Peaxi162Scf00189g00087, Peaxi162Scf00192g00717, Peaxi162Scf00192g00920, Peaxi162Scf00193g00730, Peaxi162Scf00196g00058, Peaxi162Scf00200g00418, Peaxi162Scf00201t00131, Peaxi162Scf00202t00192, Peaxi162Scf00205g01022, Peaxi162Scf00205g01217, Peaxi162Scf00207g00638,
Peaxi162Scf00207g01366, Peaxi162Scf00207g01549, Peaxi162Scf00209g00714, Peaxi162Scf00211g00316, Peaxi162Scf00211g01010, Peaxi162Scf00213g00132, Peaxi162Scf00222g00915, Peaxi162Scf00225g00101, Peaxi162Scf00225g00130, Peaxi162Scf00226g00318, Peaxi162Scf00227t00011, Peaxi162Scf00227t00091, Peaxi162Scf00228g00738, Peaxi162Scf00229g00413, Peaxi162Scf00229t00061, Peaxi162Scf00231g00033, Peaxi162Scf00231g00034, Peaxi162Scf00231g00332, Peaxi162Scf00232g00115, Peaxi162Scf00232g01129, Peaxi162Scf00234g00611, Peaxi162Scf00234g00911, Peaxi162Scf00235g00321, Peaxi162Scf00235g00424, Peaxi162Scf00237g00201,
Peaxi162Scf00238t00011, Peaxi162Scf00241g00916, Peaxi162Scf00246g00014, Peaxi162Scf00246g00023, Peaxi162Scf00247g00720, Peaxi162Scf00248g01414, Peaxi162Scf00249t00071, Peaxi162Scf00251t00092, Peaxi162Scf00262g00618, Peaxi162Scf00262t00141, Peaxi162Scf00267g00137, Peaxi162Scf00268g01215, Peaxi162Scf00269g00125, Peaxi162Scf00274g00002, Peaxi162Scf00274g00122, Peaxi162Scf00280g01014, Peaxi162Scf00281g00042, Peaxi162Scf00282g00713, Peaxi162Scf00284g00131, Peaxi162Scf00284g00719, Peaxi162Scf00287g00122, Peaxi162Scf00294g00813, Peaxi162Scf00295g00923, Peaxi162Scf00299g00320, Peaxi162Scf00299g00543,
Peaxi162Scf00301g00078, Peaxi162Scf00308g00051, Peaxi162Scf00309g00334, Peaxi162Scf00313g00210, Peaxi162Scf00313g00816, Peaxi162Scf00314g00930, Peaxi162Scf00316t00092, Peaxi162Scf00318g00918, Peaxi162Scf00319g00815, Peaxi162Scf00321t00101, Peaxi162Scf00324g00083, Peaxi162Scf00326g00710, Peaxi162Scf00328g00526, Peaxi162Scf00330g00043, Peaxi162Scf00331g01112, Peaxi162Scf00332g00111, Peaxi162Scf00332t00002, Peaxi162Scf00333t00052, Peaxi162Scf00335t00061, Peaxi162Scf00341g00515, Peaxi162Scf00347g00088, Peaxi162Scf00347g00329, Peaxi162Scf00360g00092, Peaxi162Scf00360g00615, Peaxi162Scf00361g00076,
Peaxi162Scf00362g00244, Peaxi162Scf00362g00836, Peaxi162Scf00362g01132, Peaxi162Scf00367g00015, Peaxi162Scf00367g00519, Peaxi162Scf00368t00031, Peaxi162Scf00379g00029, Peaxi162Scf00380g00711, Peaxi162Scf00384t00021, Peaxi162Scf00386g00004, Peaxi162Scf00386g00526, Peaxi162Scf00388g01015, Peaxi162Scf00390t00061, Peaxi162Scf00391g00525, Peaxi162Scf00391g00618, Peaxi162Scf00392g00017, Peaxi162Scf00393g00062, Peaxi162Scf00395g00062, Peaxi162Scf00401g00330, Peaxi162Scf00401g00524, Peaxi162Scf00402t00082, Peaxi162Scf00404g00108, Peaxi162Scf00406t00091, Peaxi162Scf00411g00710, Peaxi162Scf00411t00051,
Peaxi162Scf00413g00514, Peaxi162Scf00416g00118, Peaxi162Scf00418t00081, Peaxi162Scf00420g00637, Peaxi162Scf00421g00112, Peaxi162Scf00421g00710, Peaxi162Scf00423g00131, Peaxi162Scf00428t00101, Peaxi162Scf00434g00013, Peaxi162Scf00437g00630, Peaxi162Scf00438g00084, Peaxi162Scf00444g00412, Peaxi162Scf00445g00102, Peaxi162Scf00449g00824, Peaxi162Scf00449t00061, Peaxi162Scf00450g00127, Peaxi162Scf00450g00854, Peaxi162Scf00451g00625, Peaxi162Scf00452g00844, Peaxi162Scf00455t00131, Peaxi162Scf00456g00212, Peaxi162Scf00461g00116, Peaxi162Scf00465g00011, Peaxi162Scf00468g00719, Peaxi162Scf00469g00529,
Peaxi162Scf00474g00521, Peaxi162Scf00483g00033, Peaxi162Scf00490t00031, Peaxi162Scf00492t00031, Peaxi162Scf00504g00011, Peaxi162Scf00507g00007, Peaxi162Scf00527g00321, Peaxi162Scf00528g00220, Peaxi162Scf00531g00334, Peaxi162Scf00536g00047, Peaxi162Scf00540g00620, Peaxi162Scf00545t00061, Peaxi162Scf00548g00510, Peaxi162Scf00549g00223, Peaxi162Scf00550g00530, Peaxi162Scf00553g00033, Peaxi162Scf00553g00071, Peaxi162Scf00558g00113, Peaxi162Scf00563g00014, Peaxi162Scf00565g00077, Peaxi162Scf00568g00061, Peaxi162Scf00568g00416, Peaxi162Scf00571g00412, Peaxi162Scf00574t00091, Peaxi162Scf00579g00010,
Peaxi162Scf00583g00122, Peaxi162Scf00583t00041, Peaxi162Scf00584g00022, Peaxi162Scf00585g00318, Peaxi162Scf00585g01018, Peaxi162Scf00591g00714, Peaxi162Scf00611g00021, Peaxi162Scf00620g00232, Peaxi162Scf00626g00416, Peaxi162Scf00627g00015, Peaxi162Scf00628g00311, Peaxi162Scf00642t00011, Peaxi162Scf00643g00063, Peaxi162Scf00648g00320, Peaxi162Scf00660t00051, Peaxi162Scf00661g00423, Peaxi162Scf00673g00048, Peaxi162Scf00673g00410, Peaxi162Scf00677g00012, Peaxi162Scf00680t00042, Peaxi162Scf00691g00055, Peaxi162Scf00699g00025, Peaxi162Scf00702g00417, Peaxi162Scf00703g00231, Peaxi162Scf00711g00532,
Peaxi162Scf00714g00122, Peaxi162Scf00725g00056, Peaxi162Scf00725g00522, Peaxi162Scf00734g00059, Peaxi162Scf00734t00031, Peaxi162Scf00739g00014, Peaxi162Scf00739g00044, Peaxi162Scf00740g00513, Peaxi162Scf00740t00001, Peaxi162Scf00747g00211, Peaxi162Scf00750g00067, Peaxi162Scf00751g00224, Peaxi162Scf00753g00064, Peaxi162Scf00753g00336, Peaxi162Scf00760g00213, Peaxi162Scf00765g00014, Peaxi162Scf00776g00232, Peaxi162Scf00780g00013, Peaxi162Scf00789g00533, Peaxi162Scf00792t00001, Peaxi162Scf00795g00012, Peaxi162Scf00802g00027, Peaxi162Scf00812t00011, Peaxi162Scf00817g00220, Peaxi162Scf00835g00317,
Peaxi162Scf00842t00031, Peaxi162Scf00844g00310, Peaxi162Scf00855g00029, Peaxi162Scf00883t00111, Peaxi162Scf00890g00011, Peaxi162Scf00895g00211, Peaxi162Scf00897g00210, Peaxi162Scf00918g00012, Peaxi162Scf00919g00044, Peaxi162Scf00919g00310, Peaxi162Scf00919t00041, Peaxi162Scf00926g00028, Peaxi162Scf00933g00023, Peaxi162Scf00949g00112, Peaxi162Scf00953g00514, Peaxi162Scf00955g00219, Peaxi162Scf00965g00001, Peaxi162Scf00981g00018, Peaxi162Scf00984g00119, Peaxi162Scf00984g10021, Peaxi162Scf00990g00010, Peaxi162Scf00991t00031, Peaxi162Scf00993g00024, Peaxi162Scf01007g00110, Peaxi162Scf01055g00214,
Peaxi162Scf01075g00007, Peaxi162Scf01086g00008, Peaxi162Scf01086g00149, Peaxi162Scf01112g00134, Peaxi162Scf01113g00013, Peaxi162Scf01118g00004, Peaxi162Scf01133g00002, Peaxi162Scf01141g00124, Peaxi162Scf01149g00213, Peaxi162Scf01158g00018, Peaxi162Scf01159t00011, Peaxi162Scf01211g00016, Peaxi162Scf01248t00042, Peaxi162Scf01261g00003, Peaxi162Scf01261g00004, Peaxi162Scf01261g00127, Peaxi162Scf01270g00125, Peaxi162Scf01294g00125, Peaxi162Scf01294g00230, Peaxi162Scf01310g00034, Peaxi162Scf01316g00014, Peaxi162Scf01343g00113, Peaxi162Scf01343g10012, Peaxi162Scf01364g00002, Peaxi162Scf01364g00015,
Peaxi162Scf01378g00118, Peaxi162Scf01390g00031, Peaxi162Scf01414g00015, Peaxi162Scf01440g00025, Peaxi162Scf01487t00002, Peaxi162Scf01535t00001, Peaxi162Scf01667g00006, Peaxi162Scf01691g00012, Peaxi162Scf01751g00007, Peaxi162Scf01827g00009, Peaxi162Scf01845g00008, Peaxi162Scf01972g00022, Peaxi162Scf02295g00022, Peaxi162Scf03028g00014, Peaxi162Scf03304t00001, Peaxi162Scf04874g00002, Peaxi162Scf27921g00001
